L-lysine biosynthesis via AAA pathway in Streptomyces sporangiiformans

Class: Amino-acid biosynthesis. Proteins placed by automatic annotation (unreviewed entries).

Sub-pathway: L-lysine from L-alpha-aminoadipate (fungal route)
Step 3 of 3: saccharopine dehydrogenase (NAD(+), L-lysine-forming) (EC 1.5.1.7). Genes: FGD71_018125 (A0A505DB88)
  L-saccharopine + NAD(+) + H2O = L-lysine + 2-oxoglutarate + NADH + H(+) [RHEA:12440]
